EMBL GEMs Zhongshania aliphaticivorans SM2: Inorganic Ion Transport and Metabolism
Organism: Zhongshania aliphaticivorans SM2
30 reactions and 30 genes.
The model file names no subsystems; reactions are grouped by the subsystem or pathway that their identifiers have in BiGG, VMH, KEGG or MetaCyc, so a group may be only a fragment of its pathway.

- Arsenate + 2 Reduced glutathione => Arsenite + Oxidized glutathione + H2O in the cytosol. Arsenate reductase (EC 1.20.4.1), encoded by arsC.
- Calcium [cytosol] + Sodium [periplasm] <=> Sodium [cytosol] + Calcium [periplasm]. Calcium / sodium antiporter (1:1), encoded by AZF00_RS00020.
- H+ [cytosol] + 2 Chloride [periplasm] => 2 Chloride [cytosol] + H+ [periplasm]. Chloride transport out via proton antiport (2:1) (periplasm), encoded by WP_062382896.1.
- Co2+ [cytosol] + H+ [periplasm] => H+ [cytosol] + Co2+ [periplasm]. Cobalt (Co+2) transport out via proton antiport (periplasm), encoded by dmeF or AZF00_RS08660 or WP_062384854.1.
- 4 Cu+ + 4 H+ + O2 => 4 Cu2+ + 2 H2O in the periplasm. Cuprous Oxidase (Cu+1) (EC 1.16.3), encoded by AZF00_RS11055.
- ATP [cytosol] + H2O [cytosol] + Fe2+ [periplasm] => ADP [cytosol] + Fe2+ [cytosol] + H+ [cytosol] + Phosphate [cytosol]. Iron (II) transport via ABC system (periplasm), encoded by AZF00_RS19850.
- ATP [cytosol] + H2O [cytosol] + Fe-enterobactin [periplasm] => ADP [cytosol] + Fe-enterobactin [cytosol] + H+ [cytosol] + Phosphate [cytosol]. Fe-enterobactin transport via ABC system (periplasm) (EC 3.6.3.34), no gene assigned.
- 2 Fe-enterobactin + Reduced FMN => 2 Enterochelin + 2 Fe2+ + FMN + 2 H+ in the cytosol. Fe-enterobactin reduction (Fe(III)-unloading), no gene assigned.
- Enterochelin [periplasm] + H+ [periplasm] => H+ [cytosol] + Enterochelin [extracellular space]. Enterochelin transport (secretion periplasm), encoded by AZF00_RS00690.
- 4 Fe2+ + 4 H+ + O2 => 4 Fe3+ + 2 H2O in the periplasm. Ferroxidase (EC 1.16.3.1), encoded by AZF00_RS11055.
- ATP [cytosol] + H2O [cytosol] + Magnesium [periplasm] => ADP [cytosol] + H+ [cytosol] + Magnesium [cytosol] + Phosphate [cytosol]. Magnesium (Mg+2) ABC transporter (ubtake, periplasm) (EC 3.6.3.2), encoded by AZF00_RS01300 or mgtE.
- Mn2+ [cytosol] + H+ [periplasm] => H+ [cytosol] + Mn2+ [periplasm]. Manganese (Mn+2) transport out via proton antiport (periplasm), encoded by dmeF or AZF00_RS08660 or WP_062384854.1.
- ATP [cytosol] + H2O [cytosol] + Molybdate [periplasm] => ADP [cytosol] + H+ [cytosol] + Molybdate [cytosol] + Phosphate [cytosol]. Molybdate transport via ABC system (periplasm) (EC 3.6.3.29), encoded by AZF00_RS08470 and cysW and cysT and AZF00_RS08485.
- Sodium [cytosol] + 2 H+ [periplasm] => 2 H+ [cytosol] + Sodium [periplasm]. Sodium proton antiporter (H:NA is 2) (periplasm), encoded by nhaA.
- Sodium [cytosol] + H+ [periplasm] => H+ [cytosol] + Sodium [periplasm]. Sodium transport out via proton antiport (cytoplasm to periplasm), encoded by AZF00_RS17075 or WP_081482648.1.
- Ammonium [periplasm] <=> Ammonium [cytosol]. Ammonia reversible transport (periplasm), encoded by AZF00_RS07775 (can also be spontaneous).
- Nickel [cytosol] + H+ [periplasm] => H+ [cytosol] + Nickel [periplasm]. Nickle (Ni+2) transport out via proton antiport (periplasm), encoded by dmeF or AZF00_RS08660 or WP_062384854.1.
- O2 [periplasm] <=> O2 [cytosol]. O2 transport via diffusion (periplasm), spontaneous (no gene).
- ATP [cytosol] + H2O [cytosol] + Phosphate [periplasm] => ADP [cytosol] + H+ [cytosol] + 2 Phosphate [cytosol]. Phosphate transport via ABC system (uptake, periplasm) (EC 3.6.3.27), encoded by AZF00_RS09950 and AZF00_RS09945 and pstA and WP_040803544.1.
- ATP [cytosol] + H2O [cytosol] + Salmochelin-S4-Fe-III [periplasm] => ADP [cytosol] + H+ [cytosol] + Phosphate [cytosol] + Salmochelin-S4-Fe-III [cytosol]. Salmochelin S4 Fe III transport via ABC system periplasm, no gene assigned.
- Reduced FMN + 2 Salmochelin-S4-Fe-III => 2 Fe2+ + FMN + 2 H+ + 2 Salmochelin-S4 in the cytosol. Salmochelin S4 Fe III reduction Fe III unloading, no gene assigned.
- H+ [periplasm] + Salmochelin-S4 [periplasm] => H+ [cytosol] + Salmochelin-S4 [extracellular space]. Salmochelin S4 transport secretion periplasm, no gene assigned.
- ATP [cytosol] + H2O [cytosol] + Sulfate [periplasm] => ADP [cytosol] + H+ [cytosol] + Phosphate [cytosol] + Sulfate [cytosol]. Sulfate transport via ABC system (periplasm) (EC 3.6.3.25), encoded by AZF00_RS08470 and cysW and cysT and AZF00_RS08485.
- ATP [cytosol] + H2O [cytosol] + Thiosulfate [periplasm] => ADP [cytosol] + H+ [cytosol] + Phosphate [cytosol] + Thiosulfate [cytosol]. Thiosulfate transport via ABC system (periplasm) (EC 3.6.3.25), encoded by AZF00_RS08470 and cysW and cysT and AZF00_RS08485.
- Cadmium [cytosol] + H+ [periplasm] => H+ [cytosol] + Cadmium [periplasm]. Cadmium (Cd+2) transport out via proton antiport (periplasm), encoded by dmeF or AZF00_RS08660 or WP_062384854.1.
- Cadmium [periplasm] => Cadmium [cytosol]. Cadmium (+2) transport in via permease (no H+), no gene assigned.
- H+ [periplasm] + Potassium [periplasm] => H+ [cytosol] + Potassium [cytosol]. Potassium transport in via proton symport (periplasm), encoded by trkA or (AZF00_RS18765 and trkA).
- Potassium [cytosol] + H+ [periplasm] => H+ [cytosol] + Potassium [periplasm]. Potassium transport out via proton antiport (periplasm), encoded by AZF00_RS09345 or AZF00_RS16760 or AZF00_RS17075.
- Zinc [cytosol] + H+ [periplasm] => H+ [cytosol] + Zinc [periplasm]. Zinc (Zn+2) transport out via proton antiport (periplasm), encoded by dmeF or AZF00_RS08660 or WP_062384854.1.
- ATP [cytosol] + H2O [cytosol] + Zinc [periplasm] => ADP [cytosol] + H+ [cytosol] + Phosphate [cytosol] + Zinc [cytosol]. Zinc (Zn+2) transport via ABC system (periplasm) (EC 3.6.3.5), encoded by AZF00_RS00140 and znuC and WP_040804078.1.

Genes: arsC, AZF00_RS00020, dmeF, AZF00_RS08660, WP_062384854.1, WP_062382896.1, AZF00_RS11055, AZF00_RS19850, AZF00_RS00690, trkA, AZF00_RS18765, AZF00_RS09345, AZF00_RS16760, AZF00_RS17075, AZF00_RS01300, mgtE, AZF00_RS08470, cysW, cysT, AZF00_RS08485, nhaA, WP_081482648.1, AZF00_RS07775, AZF00_RS09950, AZF00_RS09945, pstA, WP_040803544.1, AZF00_RS00140, znuC, WP_040804078.1